One subsystem of AGORA2 Numidum massiliense mt3, a genome-scale metabolic model of Numidum massiliense mt3, version 2.01: 18 reactions and 6 genes.
Reactions are grouped by the subsystem they have in other AGORA2 strains.

reaction | equation | compartment | EC | gene rule | PMID
Chorismate pyruvate lyase | chorismate → 4-hydroxybenzoate + Pyruvate | cytoplasm | 4.1.3.40 | - | -
Hydroxybenzoate octaprenyltransferase | 4-hydroxybenzoate + all-trans-Octaprenyl diphosphate → 3-Octaprenyl-4-hydroxybenzoate + Diphosphate | cytoplasm | 2.5.1.39 | - | -
Octaprenyl-hydroxybenzoate decarboxylase | 3-Octaprenyl-4-hydroxybenzoate + H+ → 2-Octaprenylphenol + CO2 | cytoplasm | 4.1.1.- | - | -
2-Octaprenylphenol hydroxylase (anaerobic) | 2-Octaprenylphenol + 2 ATP + 3 H2O + NAD+ → 2-Octaprenyl-6-hydroxyphenol + 2 ADP + 3 H+ + NADH + 2 phosphate | cytoplasm | - | - | -
2-octaprenyl-6-hydroxyphenol methylase | 2-Octaprenyl-6-hydroxyphenol + S-Adenosyl-L-methionine → 2-Octaprenyl-6-methoxyphenol + S-Adenosyl-L-homocysteine + H+ | cytoplasm | 2.1.1.222, 2.1.1.64 | - | -
2-octaprenyl-6-methoxyphenol hydroxylase (anaerobic) | 2-Octaprenyl-6-methoxyphenol + 2 ATP + 3 H2O + NAD+ → 2-Octaprenyl-6-methoxy-1,4-benzoquinol + 2 ADP + 3 H+ + NADH + 2 phosphate | cytoplasm | 1.14.13.- | - | -
2-Octaprenyl-6-methoxy-benzoquinol methylase | 2-Octaprenyl-6-methoxy-1,4-benzoquinol + S-Adenosyl-L-methionine → 2-Octaprenyl-3-methyl-6-methoxy- 1,4-benzoquinol + S-Adenosyl-L-homocysteine + H+ | cytoplasm | 2.1.1.201 | - | -
2-Octaprenyl-3-methyl-6-methoxy-1,4-benzoquinol hydroxylase (anaerobic) | 2-Octaprenyl-3-methyl-6-methoxy- 1,4-benzoquinol + 2 ATP + 3 H2O + NAD+ → 2-Octaprenyl-3-methyl-5-hydroxy-6-methoxy-1,4-benzoquinol + 2 ADP + 3 H+ + NADH + 2 phosphate | cytoplasm | 1.14.13.- | - | -
3-Dimethylubiquinonol 3-methyltransferase | 2-Octaprenyl-3-methyl-5-hydroxy-6-methoxy-1,4-benzoquinol + S-Adenosyl-L-methionine → S-Adenosyl-L-homocysteine + H+ + Ubiquinol-8 | cytoplasm | 2.1.1.64 | - | -
isochorismate synthase | chorismate ⇌ Isochorismate | cytoplasm | 5.4.99.6 | BN1247_RS04090 or BN1247_RS04090 | -
2-succinyl-5-enolpyruvyl-6-hydroxy-3-cyclohexene-1-carboxylic-acid synthase | 2-Oxoglutarate + H+ + Isochorismate → 2-Succinyl-5-enolpyruvyl-6-hydroxy-3-cyclohexene-1-carboxylate + CO2 | cytoplasm | 2.2.1.9 | BN1247_RS04095 | -
2-succinyl-6-hydroxy-2,4-cyclohexadiene-1-carboxylate synthase | 2-Succinyl-5-enolpyruvyl-6-hydroxy-3-cyclohexene-1-carboxylate → 2-Succinyl-6-hydroxy-2,4-cyclohexadiene-1-carboxylate + Pyruvate | cytoplasm | 4.2.99.20 | BN1247_RS04100 | -
O-succinylbenzoate-CoA synthase | 2-Succinyl-6-hydroxy-2,4-cyclohexadiene-1-carboxylate → H2O + o-Succinylbenzoate | cytoplasm | 4.2.1.- | BN1247_RS10975 | -
o-succinylbenzoate-CoA ligase | ATP + CoA + o-Succinylbenzoate → AMP + Diphosphate + O-Succinylbenzoyl-CoA | cytoplasm | 6.2.1.26 | BN1247_RS04110 | -
1,4-dihydroxy-2-naphthoyl-CoA synthase | H+ + O-Succinylbenzoyl-CoA → 1,4-Dihydroxy-2-naphthoyl-CoA + H2O | cytoplasm | - | BN1247_RS04105 | -
naphthoate synthase | O-Succinylbenzoyl-CoA → CoA + 1,4-Dihydroxy-2-naphthoate | cytoplasm | 4.1.3.36 | BN1247_RS04105 | -
1,4-dihydroxy-2-naphthoate octaprenyltransferase | 1,4-Dihydroxy-2-naphthoate + H+ + all-trans-Octaprenyl diphosphate → 2-Demethylmenaquinol 8 + CO2 + Diphosphate | cytoplasm | 2.5.1.74 | - | -
S-adenosylmethione:2-demthylmenaquinole methyltransferase (menaquinone 8) | 2-Demethylmenaquinol 8 + S-Adenosyl-L-methionine → S-Adenosyl-L-homocysteine + H+ + Menaquinol 8 | cytoplasm | 2.1.1.163 | - | -

Subsystem: Ubiquinone and other terpenoid-quinone biosynthesis